One subsystem of KBase model GCF_000010585.1, a genome-scale metabolic model of Macrococcoides caseolyticum JCSC5402: 6 reactions and 3 genes.
The model file names no subsystems; reactions are grouped by the subsystem or pathway that their identifiers have in BiGG, VMH, KEGG or MetaCyc, so a group may be only a fragment of its pathway.

1. (S)-2-Aceto-2-hydroxybutanoate:NADP+ oxidoreductase (isomerizing), EC 1.1.1.86, 5.4.99.3
   2-Aceto-2-hydroxybutanoate <-> (R)-3-Hydroxy-3-methyl-2-oxopentanoate  (cytosol)
   Genes: MCCL_RS04670

2. (R)-2,3-Dihydroxy-3-methylpentanoate:NADP+ oxidoreductase (isomerizing), EC 1.1.1.86
   NADP + 2,3-Dihydroxy-3-methylvalerate <-> NADPH + H+ + (R)-3-Hydroxy-3-methyl-2-oxopentanoate  (cytosol)
   Genes: MCCL_RS04670

3. L-Isoleucine:NAD+ oxidoreductase(deaminating), EC 1.4.1.9
   H2O + NAD + L-Isoleucine <-> NADH + NH3 + H+ + 3MOP  (cytosol)
   Genes: MCCL_RS06465

4. (R)-2,3-Dihydroxy-3-methylpentanoate hydro-lyase, EC 4.2.1.9
   2,3-Dihydroxy-3-methylvalerate -> H2O + 3MOP  (cytosol)
   Genes: MCCL_RS04685

5. (R)-2,3-Dihydroxy-3-methylbutanoate:NADP+ oxidoreductase (isomerizing), EC 1.1.1.86
   NADP + 2,3-Dihydroxy-isovalerate <-> NADPH + H+ + 2-Oxo-3-hydroxyisovalerate  (cytosol)
   Genes: MCCL_RS04670

6. acetyl-CoA:3-methyl-2-oxobutanoate C-acetyltransferase (thioester-hydrolysing, carboxymethyl-forming), EC 2.3.3.13, 4.1.3.12
   H2O + Acetyl-CoA + 3-Methyl-2-oxobutanoate -> CoA + H+ + 2-Isopropylmalate  (cytosol)

Genes: MCCL_RS04670, MCCL_RS06465, MCCL_RS04685

Subsystem: Valine, leucine and isoleucine biosynthesis